WASHC1: predicted functional interactions
Reactome functional interaction network. Organism: Homo sapiens.

- WASHC1 has a predicted functional interaction (classifier score) with EXOC8 (0.91), WASHC3 (0.91).